A KEGG organism pathway
Organism: Companilactobacillus heilongjiangensis (Prokaryotes > Bacteria > Bacilli > Companilactobacillus)
Projected from a reference pathway through KEGG orthologs, so not all of it need apply to this organism.

Reactions
Cob(II)yrinate a,c diamide => Adenosyl cobyrinate a,c diamide. 2 ATP + 2 Cob(II)yrinate a,c diamide + [Reduced NADPH---hemoprotein reductase] <=> 2 Triphosphate + 2 Adenosyl cobyrinate a,c diamide + [Oxidized NADPH---hemoprotein reductase] (R12184, EC 2.5.1.17). Catalysed by cob(I)alamin adenosyltransferase: JP39_03835.
Cob(I)yrinate a,c diamide => Adenosyl cobyrinate a,c diamide. Cob(I)yrinate a,c diamide + ATP <=> Adenosyl cobyrinate a,c diamide + Triphosphate (R05220, EC 2.5.1.17). Catalysed by cob(I)alamin adenosyltransferase: JP39_03835.
Cob(I)alamin => Cobamide coenzyme. ATP + Cob(I)alamin <=> Triphosphate + Cobamide coenzyme (R01492, EC 2.5.1.17). Catalysed by cob(I)alamin adenosyltransferase: JP39_03835.
Cobinamide => Adenosyl cobinamide. ATP + Cobinamide <=> Triphosphate + Adenosyl cobinamide (R07268, EC 2.5.1.17). Catalysed by cob(I)alamin adenosyltransferase: JP39_03835.

Name of this pathway: Porphyrin metabolism - Companilactobacillus heilongjiangensis
KEGG pathway lhi00860
Class: Metabolism > Metabolism of cofactors and vitamins
